Organism: Frankliniella occidentalis. Proteins placed by automatic annotation (unreviewed entries).

Other members. Genes: LOC113207902 (A0A6J1SHH8), LOC113208816 (A0A6J1SKI8)

Pathway: phosphatidylcholine biosynthesis (phospholipid metabolism) in Frankliniella occidentalis.
